A KEGG organism pathway
Organism: Dehalobacter restrictus (Prokaryotes > Bacteria > Clostridia > Dehalobacter)
Projected from a reference pathway through KEGG orthologs, so not all of it need apply to this organism.

[Reactions]
  Oxaloacetate + Propanoyl-CoA <=> 2-Methylcitrate. 2-Methylcitrate + CoA <=> Propanoyl-CoA + Oxaloacetate + H2O (R00931, EC 2.3.3.5). Catalysed by 2-methylcitrate synthase: DEHRE_13310, DEHRE_13820.
  (Z)-But-2-ene-1,2,3-tricarboxylate <=> (2S,3R)-3-Hydroxybutane-1,2,3-tricarboxylate. (2S,3R)-3-Hydroxybutane-1,2,3-tricarboxylate <=> (Z)-But-2-ene-1,2,3-tricarboxylate + H2O (R04425, EC 4.2.1.99). Catalysed by aconitate hydratase A / 2-methylisocitrate dehydratase: DEHRE_09125.
  Propanoyl-CoA <=> Propionyladenylate. Propionyladenylate + CoA <=> AMP + Propanoyl-CoA (R00926, EC 6.2.1.1). Catalysed by acetyl-CoA synthetase: DEHRE_06265, DEHRE_07740, DEHRE_09010.
  Propionyladenylate <=> Propanoate. ATP + Propanoate <=> Diphosphate + Propionyladenylate (R01354, EC 6.2.1.1). Catalysed by acetyl-CoA synthetase: DEHRE_06265, DEHRE_07740, DEHRE_09010.
  Propanoyl phosphate <=> Propanoyl-CoA. Propanoyl-CoA + Orthophosphate <=> Propanoyl phosphate + CoA (R00921, EC 2.3.1.8). Catalysed by putative phosphotransacetylase: DEHRE_11180.
  2-Oxobutanoate <=> Propanoyl-CoA. 2-Oxobutanoate + CoA <=> Propanoyl-CoA + Formate (R06987, EC 2.3.1.54). Catalysed by formate C-acetyltransferase: DEHRE_04685.
  Propanoate <=> Propanoyl phosphate. ATP + Propanoate <=> ADP + Propanoyl phosphate (R01353, EC 2.7.2.1). Catalysed by acetate kinase: DEHRE_05225.
  Acetyl-CoA => Malonyl-CoA. ATP + Acetyl-CoA + HCO3- <=> ADP + Orthophosphate + Malonyl-CoA (R00742, EC 6.4.1.2). Catalysed by acetyl-CoA carboxylase, biotin carboxylase subunit: DEHRE_13345; acetyl-CoA carboxylase carboxyl transferase subunit alpha: DEHRE_13335; acetyl-CoA carboxylase carboxyl transferase subunit beta: DEHRE_13340; acetyl-CoA carboxylase biotin carboxyl carrier protein: DEHRE_13355.
  Succinate <=> Succinyl-CoA. ATP + Succinate + CoA <=> ADP + Orthophosphate + Succinyl-CoA (R00405, EC 6.2.1.5). Catalysed by succinyl-CoA synthetase alpha subunit: DEHRE_06065; succinyl-CoA synthetase beta subunit: DEHRE_06055.

This pathway is Propanoate metabolism - Dehalobacter restrictus.
KEGG pathway drs00640
Class: Metabolism > Carbohydrate metabolism
